Myo-inositol biosynthesis in Sclerotinia sclerotiorum 1980 UF-70

Class: Polyol metabolism. Proteins placed by automatic annotation (unreviewed entries).

Sub-pathway: myo-inositol from D-glucose 6-phosphate
Step 1 of 2: inositol-3-phosphate synthase (EC 5.5.1.4). Genes: SS1G_01011 (A7E6T6)
  D-glucose 6-phosphate = 1D-myo-inositol 3-phosphate [RHEA:10716]
Step 2 of 2: inositol-phosphate phosphatase (EC 3.1.3.25). Genes: SS1G_09189 (A7EV31), SS1G_09372 (A7EVL3)
  a myo-inositol phosphate + H2O = myo-inositol + phosphate [RHEA:24056]
